Tryptophan metabolism - Jeotgalibaca ciconiae
KEGG pathway jeh00380
Organism: Jeotgalibaca ciconiae (Prokaryotes > Bacteria > Bacilli > Jeotgalibaca)
Genes are placed on KEGG's reference pathway by orthology. The organism may not use every step.
Class: Metabolism > Amino acid metabolism

Reactions:
* Serotonin => N-Acetylserotonin. Acetyl-CoA + Serotonin <=> CoA + N-Acetylserotonin (R02911, EC 2.3.1.87). Catalysed by aralkylamine N-acetyltransferase: EJN90_02805.
* (Indol-3-yl)acetamide => Indole-3-acetate. (Indol-3-yl)acetamide + H2O <=> Indole-3-acetate + Ammonia (R03096, EC 3.5.1.4). Catalysed by amidase: EJN90_00240, EJN90_01825.
* 2-Oxoadipate => Glutaryl-CoA. 2-Oxoadipate + CoA + NAD+ <=> Glutaryl-CoA + CO2 + NADH + H+ (R01933, EC 1.2.1.-). Catalysed by dihydrolipoyl dehydrogenase: lpdA (EJN90_11240).
* Acetoacetyl-CoA => Acetyl-CoA. 2 Acetyl-CoA <=> CoA + Acetoacetyl-CoA (R00238, EC 2.3.1.9). Catalysed by acetyl-CoA C-acetyltransferase: EJN90_01715.
